Organism: Buteo japonicus. Proteins placed by automatic annotation (unreviewed entries).

Sub-pathway: S-methyl-5-thio-alpha-D-ribose 1-phosphate from S-methyl-5'-thioadenosine (phosphorylase route)
Step 1 of 1: S-methyl-5'-thioadenosine phosphorylase (EC 2.4.2.28). Genes: MTAP (A0A8C0BGL4)
  S-methyl-5'-thioadenosine + phosphate = 5-(methylsulfanyl)-alpha-D-ribose 1-phosphate + adenine [RHEA:11852]

Sub-pathway: L-methionine from S-methyl-5-thio-alpha-D-ribose 1-phosphate
Step 2 of 6: methylthioribulose 1-phosphate dehydratase (EC 4.2.1.109). Genes: APIP (A0A8C0HRB2)
  5-(methylsulfanyl)-D-ribulose 1-phosphate = 5-methylsulfanyl-2,3-dioxopentyl phosphate + H2O [RHEA:15549]
Step 5 of 6: acireductone dioxygenase (Fe(2+)-requiring) (EC 1.13.11.54); acireductone dioxygenase (Ni(2+)-requiring) (EC 1.13.11.53). Genes: ADI1 (A0A8C0ATN8)
  1,2-dihydroxy-5-(methylsulfanyl)pent-1-en-3-one + O2 = 4-methylsulfanyl-2-oxobutanoate + formate + 2 H(+) [RHEA:24504]
  1,2-dihydroxy-5-(methylsulfanyl)pent-1-en-3-one + O2 = 3-(methylsulfanyl)propanoate + CO + formate + 2 H(+) [RHEA:14161]

Pathway: L-methionine biosynthesis via salvage pathway (amino-acid biosynthesis) in Buteo japonicus.
